Phosphotransferase system (PTS) - Rhizorhabdus dicambivorans
KEGG pathway rdi02060
Organism: Rhizorhabdus dicambivorans (Prokaryotes > Bacteria > Alphaproteobacteria > Rhizorhabdus)
Derived from the reference map by orthology, which does not show that the pathway is active here.
Class: Environmental Information Processing > Membrane transport

[Interactions and regulation (reference wiring, genes placed by orthology)]
- CMV14_13770 [ptsH] activates CMV14_13765 [manXa] by phosphorylation.
- CMV14_13765 [manXa] is linked to D-Mannose 6-phosphate (relation type not given).
- D-Mannose is linked to CMV14_13765 [manXa] (relation type not given).
- Nitrogen is linked to CMV14_01710 [ptsN] (relation type not given).

[Genes]
- CMV14_13770: HPr family phosphocarrier protein [K02784]
- CMV14_13765: PTS fructose transporter subunit IIA [K02793; EC 2.7.1.191]
- ptsP (CMV14_17685): phosphoenolpyruvate--protein phosphotransferase [K08484; EC 2.7.3.9]
- CMV14_01710: PTS lactose transporter subunit IIC [K02806; EC 2.7.1.-]
